Pyrimidine salvage in Chelatococcus CO-6

Genome GCF_001271345.1 (Alphaproteobacteria); 6 of 11 orthologous groups present.

- Cdd, Cytidine deaminase (COG0295; EC 3.5.4.5): AL346_RS06410 (WP_019403900.1, 135 aa)
  (1) cytidine + H2O + H(+) = uridine + NH4(+). (2) 2'-deoxycytidine + H2O + H(+) = 2'-deoxyuridine + NH4(+)
- SsnA, Cytosine deaminase (COG0402; EC 3.5.4.1): AL346_RS03770 (WP_019404225.1, 452 aa), AL346_RS07450 (WP_026015127.1, 438 aa), AL346_RS20035 (WP_019403520.1, 453 aa)
  cytosine + H2O + H(+) = uracil + NH4(+)
- Upp, Uracil phosphoribosyltransferase (COG0035; EC 2.4.2.9): AL346_RS05970 (WP_019400806.1, 209 aa)
  UMP + diphosphate = 5-phospho-alpha-D-ribose 1-diphosphate + uracil
- DeoA, Thymidine phosphorylase (COG0213; EC 2.4.2.4): AL346_RS05915 (WP_197286606.1, 455 aa), AL346_RS10595 (WP_053193624.1, 510 aa)
  thymidine + phosphate = 2-deoxy-alpha-D-ribose 1-phosphate + thymine
- NrdB, Ribonucleotide reductase beta subunit (COG0208; EC 1.17.4.1): AL346_RS18055 (WP_019403132.1, 365 aa)
  a 2'-deoxyribonucleoside 5'-diphosphate + [thioredoxin]-disulfide + H2O = a ribonucleoside 5'-diphosphate + [thioredoxin]-dithiol
- NrdA, Ribonucleotide reductase alpha subunit (COG0209; EC 1.17.4.1): AL346_RS18060 (WP_026015302.1, 955 aa), AL346_RS18830 (WP_019404110.1, 1249 aa)
  a 2'-deoxyribonucleoside 5'-diphosphate + [thioredoxin]-disulfide + H2O = a ribonucleoside 5'-diphosphate + [thioredoxin]-dithiol
Not found in this genome: PyrR (COG2065), Udk (COG0572), Tdk (COG1435), Udp (COG2820), URH1 (COG1957)
